Taurine biosynthesis in Xiphophorus couchianus

Class: Organosulfur biosynthesis. Proteins placed by automatic annotation (unreviewed entries).

Sub-pathway: hypotaurine from L-cysteine
Step 1 of 2: cysteine dioxygenase (EC 1.13.11.20). Genes: ENSXCOG00000008562.1 (A0A3B5LGS3)
  L-cysteine + O2 = 3-sulfino-L-alanine + H(+) [RHEA:20441]
